Pseudodesulfovibrio sediminis SF6
=================================

Carbohydrate-active enzymes of this genome, by CAZy family (locus or protein name [GenBank protein]).
Taxonomy ID: 2810563
Lineage: cellular organisms; Bacteria; Pseudomonadati; Thermodesulfobacteriota; Desulfovibrionia; Desulfovibrionales; Desulfovibrionaceae; Pseudodesulfovibrio
Glycoside Hydrolases (GH) in 13 proteins; GlycosylTransferases (GT) in 55 proteins; Polysaccharide Lyases (PL) in 1 proteins; Carbohydrate Esterases (CE) in 1 proteins; Carbohydrate-Binding Modules (CBM) in 3 proteins

GH3
  PSDVSF_33430 [BCS90101.1]
GH16
  PSDVSF_23540 [BCS89112.1]
GH23
  PSDVSF_08030 [BCS87561.1]
  PSDVSF_23230 [BCS89081.1]
GH23+CBM50
  PSDVSF_18820 [BCS88640.1]
GH23+CBM50+CBM50+CBM50
  PSDVSF_21810 [BCS88939.1]
GH65
  PSDVSF_15250 [BCS88283.1]
GH102
  PSDVSF_07630 [BCS87521.1]
  PSDVSF_00630 [BCS86821.1]
GH103
  PSDVSF_07170 [BCS87475.1]
GH186
  PSDVSF_11990 (OpgD) [BCS87957.1]
  PSDVSF_13010 (OpgG) [BCS88059.1]
GHnc
  PSDVSF_32680 [BCS90026.1]
GT1
  PSDVSF_22840 [BCS89042.1]
  PSDVSF_19990 [BCS88757.1]
GT2
  PSDVSF_13030 [BCS88061.1]
  PSDVSF_11610 [BCS87919.1]
  PSDVSF_08640 [BCS87622.1]
  PSDVSF_07790 [BCS87537.1]
  PSDVSF_12210 [BCS87979.1]
  PSDVSF_12180 (fragment) [BCS87976.1]
  PSDVSF_07130 [BCS87471.1]
  PSDVSF_10780 (fragment) [BCS87836.1]
  PSDVSF_23530 [BCS89111.1]
  PSDVSF_33640 [BCS90122.1]
  PSDVSF_17160 [BCS88474.1]
  PSDVSF_16900 [BCS88448.1]
  PSDVSF_27220 [BCS89480.1]
  PSDVSF_35400 [BCS90298.1]
  PSDVSF_18050 [BCS88563.1]
  PSDVSF_24190 [BCS89177.1]
  PSDVSF_33170 [BCS90075.1]
  PSDVSF_34060 [BCS90164.1]
GT4
  PSDVSF_12830 [BCS88041.1]
  PSDVSF_10840 [BCS87842.1]
  PSDVSF_07160 (fragment) [BCS87474.1]
  PSDVSF_03440 [BCS87102.1]
  PSDVSF_08600 (fragment) [BCS87618.1]
  PSDVSF_23430 [BCS89101.1]
  PSDVSF_20720 [BCS88830.1]
  PSDVSF_20140 [BCS88772.1]
  PSDVSF_20000 [BCS88758.1]
  PSDVSF_35410 (fragment) [BCS90299.1]
  PSDVSF_27180 (fragment) [BCS89476.1]
  PSDVSF_22820 [BCS89040.1]
  PSDVSF_23410 (fragment) [BCS89099.1]
  PSDVSF_17150 [BCS88473.1]
  PSDVSF_31830 [BCS89941.1]
  PSDVSF_21160 [BCS88874.1]
  PSDVSF_27200 [BCS89478.1]
GT9
  PSDVSF_04290 [BCS87187.1]
  PSDVSF_07810 [BCS87539.1]
  PSDVSF_08070 [BCS87565.1]
  PSDVSF_25240 [BCS89282.1]
  PSDVSF_26370 [BCS89395.1]
GT19
  PSDVSF_33650 (LpxB) [BCS90123.1]
GT20
  PSDVSF_27670 [BCS89525.1]
GT26
  PSDVSF_23580 [BCS89116.1]
GT28
  PSDVSF_15960 (MurG) [BCS88354.1]
GT30
  PSDVSF_34630 (KdtA) [BCS90221.1]
GT51
  PSDVSF_09730 [BCS87731.1]
GT66
  PSDVSF_27250 (PglB) (fragment) [BCS89483.1]
GT83
  PSDVSF_33680 [BCS90126.1]
GT119
  PSDVSF_15950 [BCS88353.1]
  PSDVSF_25330 (RodA) [BCS89291.1]
GT121
  PSDVSF_23570 [BCS89115.1]
GTnc
  PSDVSF_12230 [BCS87981.1]
  PSDVSF_24500 [BCS89208.1]
PL38
  PSDVSF_14290 [BCS88187.1]
CE11
  PSDVSF_06520 (LpxC) [BCS87410.1]
CBM48
  PSDVSF_14390 [BCS88197.1]